Organism: Tarenaya hassleriana
Source: MapMan bin assignment (PLAZA 5.0)

SPC endoplasmic signal peptidase complex (14):
THA.LOC104824307, THA.LOC104824895, THA.LOC104824896, THA.LOC104802805, THA.LOC104826543, THA.LOC104824898, THA.LOC104824892, THA.LOC104818032, THA.LOC104818681, THA.LOC104815534, THA.LOC109116235, THA.LOC104810073, THA.LOC104824890, THA.LOC104815265

Site-1 protease (1):
THA.LOC104804980

Site-2 protease (1):
THA.LOC104806234

Signal peptidase (7):
THA.LOC104803438, THA.LOC104808314, THA.LOC104816927, THA.LOC104817025, THA.LOC104817964, THA.LOC104826187, THA.LOC104826452

Gamma secretase complex (6):
THA.LOC104819399, THA.LOC104821361, THA.LOC104818347, THA.LOC104805637, THA.LOC104800074, THA.LOC104826193

MapMan bin: Protein modification > targeting peptide maturation > endomembrane system
Identifier: 18.11.1
Parent bin: Protein modification > targeting peptide maturation
Child terms with annotated genes: Protein modification > targeting peptide maturation > endomembrane system > SPC endoplasmic signal peptidase complex (14); Protein modification > targeting peptide maturation > endomembrane system > site-1 protease (S1P) (1); Protein modification > targeting peptide maturation > endomembrane system > site-2 protease (S2P) (1); Protein modification > targeting peptide maturation > endomembrane system > signal peptidase (SPP) (7); Protein modification > targeting peptide maturation > endomembrane system > gamma secretase complex (6)
